A KEGG organism pathway
Organism: Hyphomicrobium denitrificans ATCC 51888 (Prokaryotes > Bacteria > Alphaproteobacteria > Hyphomicrobium)
Derived from the reference map by orthology, which does not show that the pathway is active here.

## Reaction sequence 1 (genes listed for only part of it)
Step 1: Glycine => L-Serine. 5,10-Methylenetetrahydrofolate + Glycine + H2O <=> Tetrahydrofolate + L-Serine (R00945, EC 2.1.2.1). Catalysed by glycine hydroxymethyltransferase: Hden_0960.
Step 2: L-Serine => Hydroxypyruvate. L-Serine + Glyoxylate <=> Hydroxypyruvate + Glycine (R00588, EC 2.6.1.45). Catalysed by alanine-glyoxylate transaminase / serine-glyoxylate transaminase / serine-pyruvate transaminase: Hden_0290, Hden_3154.
Step 3: Hydroxypyruvate => D-Glycerate. Reaction R01388. No gene is listed for this step.
Step 4: D-Glycerate => 2-Phospho-D-glycerate. D-Glycerate + ATP <=> 2-Phospho-D-glycerate + ADP (R08572, EC 2.7.1.165). Catalysed by glycerate 2-kinase: Hden_2642.
Step 5: 2-Phospho-D-glycerate <=> Phosphoenolpyruvate. 2-Phospho-D-glycerate <=> Phosphoenolpyruvate + H2O (R00658, EC 4.2.1.11). Catalysed by enolase 1/2/3: Hden_1768.
Step 6: Phosphoenolpyruvate => Oxaloacetate. Orthophosphate + Oxaloacetate <=> H2O + Phosphoenolpyruvate + CO2 (R00345, EC 4.1.1.31). Catalysed by phosphoenolpyruvate carboxylase: Hden_3150.
Step 7: Oxaloacetate => (S)-Malate. (S)-Malate + NAD+ <=> Oxaloacetate + NADH + H+ (R00342, EC 1.1.1.37). Catalysed by malate dehydrogenase: Hden_3231.
Step 8: (S)-Malate => L-Malyl-CoA. ATP + (S)-Malate + CoA <=> ADP + Orthophosphate + L-Malyl-CoA (R01256, EC 6.2.1.9). Catalysed by malate-CoA ligase subunit alpha: Hden_3151; malate-CoA ligase subunit beta: Hden_3152.
Step 9: L-Malyl-CoA => Glyoxylate. L-Malyl-CoA <=> Acetyl-CoA + Glyoxylate (R00473, EC 4.1.3.24). Catalysed by malyl-CoA/(S)-citramalyl-CoA lyase: Hden_1659, Hden_3153.
Step 10: Glyoxylate => Glycine. Reaction R00588 (Hden_0290, Hden_3154), as in step 2 of reaction sequence 1.

## Reaction sequence 2 (genes listed for only part of it)
Step 1: D-Glyceraldehyde 3-phosphate => (5-Formylfuran-3-yl)methyl phosphate. (5-Formylfuran-3-yl)methyl phosphate + Orthophosphate + 2 H2O <=> 2 D-Glyceraldehyde 3-phosphate (R10935, EC 4.2.3.153). Catalysed by (5-formylfuran-3-yl)methyl phosphate synthase: Hden_1466.
Step 2: (5-Formylfuran-3-yl)methyl phosphate => [5-(Aminomethyl)furan-3-yl]methyl phosphate. Reaction R11038. No gene is listed for this step.
Step 3: [5-(Aminomethyl)furan-3-yl]methyl phosphate => [5-(Aminomethyl)furan-3-yl]methyl diphosphate. [5-(Aminomethyl)furan-3-yl]methyl phosphate + ATP <=> [5-(Aminomethyl)furan-3-yl]methyl diphosphate + ADP (R11039, EC 2.7.4.31). Catalysed by 5-(aminomethyl)-3-furanmethanol phosphate kinase: Hden_1468.
Step 4: New starting compound: L-Tyrosine => Tyramine. Reaction R00736. No gene is listed for this step.
Step 5: Tyramine => gamma-Glutamyltyramine. Reaction R10902. No gene is listed for this step.
Step 6: [5-(Aminomethyl)furan-3-yl]methyl diphosphate + gamma-Glutamyltyramine => (4-{4-[2-(gamma-L-Glutamylamino)ethyl]phenoxymethyl}furan-2-yl)methanamine. [5-(Aminomethyl)furan-3-yl]methyl diphosphate + gamma-Glutamyltyramine <=> (4-{4-[2-(gamma-L-Glutamylamino)ethyl]phenoxymethyl}furan-2-yl)methanamine + Diphosphate (R11040, EC 2.5.1.131). Catalysed by (4-(4-[2-(gamma-L-glutamylamino)ethyl]phenoxymethyl)furan-2-yl)methanamine synthase: Hden_1472.

## Further reactions
- CO2 => Formylmethanofuran. Formylmethanofuran + 2 Oxidized ferredoxin + H2O <=> Methanofuran + 2 Reduced ferredoxin + CO2 + 2 H+ (R03015, EC 1.2.7.12). Catalysed by formylmethanofuran dehydrogenase subunit A: Hden_1610; formylmethanofuran dehydrogenase subunit B: Hden_1611; formylmethanofuran dehydrogenase subunit C: Hden_1608.
- Formylmethanofuran => 5-Formyl-5,6,7,8-tetrahydromethanopterin. Formylmethanofuran + 5,6,7,8-Tetrahydromethanopterin <=> Methanofuran + 5-Formyl-5,6,7,8-tetrahydromethanopterin (R03390, EC 2.3.1.101). Catalysed by formylmethanofuran--tetrahydromethanopterin N-formyltransferase: Hden_1609.
- 5-Formyl-5,6,7,8-tetrahydromethanopterin <=> 5,10-Methenyltetrahydromethanopterin. 5,10-Methenyltetrahydromethanopterin + H2O <=> 5-Formyl-5,6,7,8-tetrahydromethanopterin + H+ (R03464, EC 3.5.4.27). Catalysed by methenyltetrahydromethanopterin cyclohydrolase: Hden_1477.
- Acetate <=> Acetyl phosphate. ATP + Acetate <=> ADP + Acetyl phosphate (R00315, EC 2.7.2.1). Catalysed by acetate kinase: Hden_2029, Hden_2052.
- Acetyl phosphate <=> Acetyl-CoA. Acetyl-CoA + Orthophosphate <=> CoA + Acetyl phosphate (R00230, EC 2.3.1.8). Catalysed by phosphate acetyltransferase: Hden_2028, Hden_2053.
- Acetate <=> Acetyl-CoA. ATP + Acetate + CoA <=> AMP + Diphosphate + Acetyl-CoA (R00235, EC 6.2.1.1). Catalysed by acetyl-CoA synthetase: Hden_1655, Hden_3455.
- (2R)-3-Sulfolactate => 3-Sulfopyruvate. (2R)-3-Sulfolactate + NAD+ <=> 3-Sulfopyruvate + NADH + H+ (R07136, EC 1.1.1.37). Catalysed by malate dehydrogenase: Hden_3231.
- Glycerone phosphate <=> D-Fructose 1,6-bisphosphate. D-Fructose 1,6-bisphosphate <=> Glycerone phosphate + D-Glyceraldehyde 3-phosphate (R01068, EC 4.1.2.13). Catalysed by fructose-bisphosphate aldolase, class I: Hden_2447.
- D-Fructose 1,6-bisphosphate => D-Fructose 6-phosphate. D-Fructose 1,6-bisphosphate + H2O <=> D-Fructose 6-phosphate + Orthophosphate (R00762, EC 3.1.3.11). Catalysed by fructose-1,6-bisphosphatase I: Hden_3131; fructose-1,6-bisphosphatase II / sedoheptulose-1,7-bisphosphatase: Hden_1524.
- 3-Phosphonooxypyruvate => O-Phospho-L-serine. O-Phospho-L-serine + 2-Oxoglutarate <=> 3-Phosphonooxypyruvate + L-Glutamate (R04173, EC 2.6.1.52). Catalysed by phosphoserine aminotransferase: Hden_0549, Hden_2407.
- Methanol => Formaldehyde. Methanol + 2 Ferricytochrome cL <=> Formaldehyde + 2 Ferrocytochrome cL + 2 H+ (R01146, EC 1.1.2.10, 1.1.2.7). Catalysed by methanol dehydrogenase (cytochrome c) subunit 1: Hden_1323; methanol dehydrogenase (cytochrome c) subunit 2: Hden_1320; lanthanide-dependent methanol dehydrogenase: Hden_1305, Hden_1617, Hden_1869, Hden_2848.
- L-Serine => 5,10-Methylenetetrahydromethanopterin. L-Serine + 5,6,7,8-Tetrahydromethanopterin <=> 5,10-Methylenetetrahydromethanopterin + Glycine + H2O (R09099, EC 2.1.2.1). Catalysed by glycine hydroxymethyltransferase: Hden_0960.
- 5,10-Methylenetetrahydromethanopterin => 5,10-Methenyltetrahydromethanopterin. 5,10-Methylenetetrahydromethanopterin + NADP+ <=> 5,10-Methenyltetrahydromethanopterin + NADPH (R08059, EC 1.5.1.-). Catalysed by methylene-tetrahydromethanopterin dehydrogenase: Hden_1479.
- 2-Phospho-D-glycerate <=> 3-Phospho-D-glycerate (R01518, EC 5.4.2.11). Catalysed by 2,3-bisphosphoglycerate-dependent phosphoglycerate mutase: Hden_3325.
- Formate => CO2. Formate + NAD+ <=> H+ + CO2 + NADH (R00519, EC 1.17.1.9). Catalysed by formate dehydrogenase: Hden_0607; formate dehydrogenase major subunit: Hden_2466; formate dehydrogenase iron-sulfur subunit: Hden_2465; formate dehydrogenase subunit delta: Hden_2468; formate dehydrogenase subunit gamma: Hden_2464; formate dehydrogenase beta subunit: Hden_0527.
- Formylmethanofuran => Formate. Formylmethanofuran + H2O <=> Formate + Methanofuran (R08060, EC 1.2.7.12). Catalysed by formylmethanofuran dehydrogenase subunit A: Hden_1610; formylmethanofuran dehydrogenase subunit B: Hden_1611; formylmethanofuran dehydrogenase subunit C: Hden_1608.
- 5,6,7,8-Tetrahydromethanopterin + Formaldehyde => 5,10-Methylenetetrahydromethanopterin. 5,6,7,8-Tetrahydromethanopterin + Formaldehyde <=> 5,10-Methylenetetrahydromethanopterin + H2O (R08058, EC 4.2.1.147). Catalysed by 5,6,7,8-tetrahydromethanopterin hydro-lyase: Hden_1474, Hden_1875, Hden_2126.
- Methylamine => N-Methyl-L-glutamate. Methylamine + L-Glutamate <=> Ammonia + N-Methyl-L-glutamate (R01586, EC 2.1.1.21). Catalysed by methylamine---glutamate N-methyltransferase subunit A: Hden_0512, Hden_0776; methylamine---glutamate N-methyltransferase subunit B: Hden_0513, Hden_0777; methylamine---glutamate N-methyltransferase subunit C: Hden_0514, Hden_0778.
- N-Methyl-L-glutamate => Formaldehyde. N-Methyl-L-glutamate + Acceptor + H2O <=> L-Glutamate + Formaldehyde + Reduced acceptor (R00609, EC 1.5.99.5). Catalysed by methylglutamate dehydrogenase subunit A: Hden_3116; methylglutamate dehydrogenase subunit B: Hden_3117; methylglutamate dehydrogenase subunit C: Hden_3118; methylglutamate dehydrogenase subunit D: Hden_3119.
- Dimethylamine => Methylamine. Dimethylamine + H2O + Electron-transferring flavoprotein <=> Methylamine + Formaldehyde + Reduced electron-transferring flavoprotein (R01588, EC 1.5.8.1). Catalysed by dimethylamine/trimethylamine dehydrogenase: Hden_0194, Hden_0535.
- Trimethylamine => Dimethylamine. Trimethylamine + H2O + Electron-transferring flavoprotein <=> Dimethylamine + Formaldehyde + Reduced electron-transferring flavoprotein (R02511, EC 1.5.8.2). Catalysed by dimethylamine/trimethylamine dehydrogenase: Hden_0194, Hden_0535.

## Other genes on the map
- Hden_1322: extracellular solute-binding protein family 3 [K16254]
- Hden_1321: cytochrome c class I [K16255]
- Hden_1317: MxaA protein, putative [K16256]
- Hden_1316: von Willebrand factor type A [K16257]
- Hden_1315: conserved hypothetical protein [K16258]
- Hden_1314: von Willebrand factor type A [K16259]
- Hden_1313: Polyketide cyclase/dehydrase [K16260]

Name of this pathway: Methane metabolism - Hyphomicrobium denitrificans ATCC 51888
KEGG pathway hdn00680
Class: Metabolism > Energy metabolism
